Carbohydrate metabolism > sucrose metabolism > regulation of sucrose/starch partitioning
Physcomitrium patens, MapMan bin assignment (PLAZA 5.0)

Identifier: 3.1.5
Parent bin: Carbohydrate metabolism > sucrose metabolism
Child terms with annotated genes: Carbohydrate metabolism > sucrose metabolism > regulation of sucrose/starch partitioning > bifunctional 6-phosphofructo-2-kinase and fructose-2,6-bisphosphatase (4)

Carbohydrate metabolism > sucrose metabolism > regulation of sucrose/starch partitioning > bifunctional 6-phosphofructo-2-kinase and fructose-2,6-bisphosphatase (4):
LOC112274527, LOC112295716, LOC112277485, LOC112293749
